GMP biosynthesis via salvage pathway in Limosilactobacillus albertensis

Class: Purine metabolism. Proteins placed by automatic annotation (unreviewed entries).

Sub-pathway: GMP from guanine
Step 1 of 1: hypoxanthine phosphoribosyltransferase (EC 2.4.2.8). Genes: hpt (H5S40_07285, A0A7W3TS86), hpt (H5S40_09940, A0A7W3TT89)
  IMP + diphosphate = hypoxanthine + 5-phospho-alpha-D-ribose 1-diphosphate [RHEA:17973]
  GMP + diphosphate = guanine + 5-phospho-alpha-D-ribose 1-diphosphate [RHEA:25424]
